Selenocysteinyl-tRNA(Sec) biosynthesis in Gimesia chilikensis

Class: Aminoacyl-tRNA biosynthesis. Proteins placed by automatic annotation (unreviewed entries).

Sub-pathway: L-seryl-tRNA(Sec) from L-serine and tRNA(Sec)
Step 1 of 1: serine--tRNA ligase (EC 6.1.1.11). Genes: serS (HG66A1_49550, A0A517PUT6)
  tRNA(Sec) + L-serine + ATP = L-seryl-tRNA(Sec) + AMP + diphosphate + H(+) [RHEA:42580]
  tRNA(Ser) + L-serine + ATP = L-seryl-tRNA(Ser) + AMP + diphosphate + H(+) [RHEA:12292]
